A KEGG organism pathway
Organism: Acetivibrio clariflavus (Prokaryotes > Bacteria > Clostridia > Acetivibrio)
Genes are placed on KEGG's reference pathway by orthology. The organism may not use every step.

[Reactions]
- Digalactosylceramide => Galactosylceramide. Digalactosylceramide + H2O <=> Galactosylceramide + D-Galactose (R04019, EC 3.2.1.22). Catalysed by alpha-galactosidase: Clocl_2639.
- alpha-D-Galactosyl-(1->4)-beta-D-galactosyl-(1->4)-beta-D-glucosyl-(1<->1)-ceramide => Lactosylceramide. alpha-D-Galactosyl-(1->4)-beta-D-galactosyl-(1->4)-beta-D-glucosyl-(1<->1)-ceramide + H2O <=> D-Galactose + Lactosylceramide (R03618, EC 3.2.1.22). Catalysed by alpha-galactosidase: Clocl_2639.

Name of this pathway: Sphingolipid metabolism - Acetivibrio clariflavus
KEGG pathway ccl00600
Class: Metabolism > Lipid metabolism
